Pyruvate fermentation to lactate in Lactobacillus johnsonii N6.2

Class: Fermentation. Proteins placed by automatic annotation (unreviewed entries).

Sub-pathway: (S)-lactate from pyruvate
Step 1 of 1: L-lactate dehydrogenase (EC 1.1.1.27). Genes: ldh (T285_01450, A0A7D9N4R4), ldh (T285_04105, A0A7D9N602)
  (S)-lactate + NAD(+) = pyruvate + NADH + H(+) [RHEA:23444]
